MapMan bin: Nutrient uptake > nitrogen assimilation > nitrate assimilation > nitrite reductase
Species: Calamus simplicifolius
Database: MapMan bin assignment (PLAZA 5.0)
Identifier: 25.1.3.2
Parent bin: Nutrient uptake > nitrogen assimilation > nitrate assimilation

Genes assigned to this bin (1):
- CALSI_Maker00005810
